Amino sugar and nucleotide sugar metabolism - Achromobacter veterisilvae
KEGG pathway avh00520
Organism: Achromobacter veterisilvae (Prokaryotes > Bacteria > Betaproteobacteria > Achromobacter)
Projected from a reference pathway through KEGG orthologs, so not all of it need apply to this organism.
Only part of this genome's gene assignments is listed here.
Class: Metabolism > Glycan biosynthesis and metabolism

[UDP-MurNAc biosynthesis, Fru-6P => UDP-MurNAc (module M00995, complete in this genome)]
1. D-Fructose 6-phosphate => D-Glucosamine 6-phosphate. L-Glutamine + D-Fructose 6-phosphate <=> L-Glutamate + D-Glucosamine 6-phosphate (R00768, EC 2.6.1.16). Catalysed by glutamine---fructose-6-phosphate transaminase (isomerizing): glmS (WHX56_05965).
2. D-Glucosamine 6-phosphate <=> alpha-D-Glucosamine 1-phosphate. alpha-D-Glucosamine 1-phosphate <=> D-Glucosamine 6-phosphate (R02060, EC 5.4.2.10). Catalysed by phosphoglucosamine mutase: glmM (WHX56_27510).
3. alpha-D-Glucosamine 1-phosphate => N-Acetyl-alpha-D-glucosamine 1-phosphate. Acetyl-CoA + alpha-D-Glucosamine 1-phosphate <=> CoA + N-Acetyl-alpha-D-glucosamine 1-phosphate (R05332, EC 2.3.1.157). Catalysed by bifunctional UDP-N-acetylglucosamine pyrophosphorylase / glucosamine-1-phosphate N-acetyltransferase: glmU (WHX56_05940).
4. N-Acetyl-alpha-D-glucosamine 1-phosphate => UDP-N-acetyl-alpha-D-glucosamine. UTP + N-Acetyl-alpha-D-glucosamine 1-phosphate <=> Diphosphate + UDP-N-acetyl-alpha-D-glucosamine (R00416, EC 2.7.7.23). Catalysed by bifunctional UDP-N-acetylglucosamine pyrophosphorylase / glucosamine-1-phosphate N-acetyltransferase: glmU.
5. UDP-N-acetyl-alpha-D-glucosamine => UDP-N-acetyl-3-(1-carboxyvinyl)-D-glucosamine. Phosphoenolpyruvate + UDP-N-acetyl-alpha-D-glucosamine <=> UDP-N-acetyl-3-(1-carboxyvinyl)-D-glucosamine + Orthophosphate (R00660, EC 2.5.1.7). Catalysed by UDP-N-acetylglucosamine 1-carboxyvinyltransferase: murA (WHX56_05755).
6. UDP-N-acetyl-3-(1-carboxyvinyl)-D-glucosamine => UDP-N-acetylmuramate. UDP-N-acetylmuramate + NAD+ <=> UDP-N-acetyl-3-(1-carboxyvinyl)-D-glucosamine + NADH + H+ (R03191, EC 1.3.1.98). Catalysed by UDP-N-acetylmuramate dehydrogenase: murB (WHX56_10275). Alternatively: UDP-N-acetylmuramate + NADP+ <=> UDP-N-acetyl-3-(1-carboxyvinyl)-D-glucosamine + NADPH + H+ (R03192, EC 1.3.1.98). Catalysed by UDP-N-acetylmuramate dehydrogenase: murB.

[GDP-Man biosynthesis, Fru-6P => GDP-Man (module M01000, complete in this genome)]
1. D-Fructose 6-phosphate <=> D-Mannose 6-phosphate. D-Mannose 6-phosphate <=> D-Fructose 6-phosphate (R00772, EC 5.3.1.8). Catalysed by mannose-1-phosphate guanylyltransferase / mannose-6-phosphate isomerase: WHX56_25290.
2. D-Mannose 6-phosphate <=> D-Mannose 1-phosphate. Reaction R01818.
3. D-Mannose 1-phosphate <=> GDP-mannose. GTP + D-Mannose 1-phosphate <=> Diphosphate + GDP-mannose (R00885, EC 2.7.7.13). Catalysed by mannose-1-phosphate guanylyltransferase / mannose-6-phosphate isomerase: WHX56_25290.

[Further reactions]
* D-Glucose 1-phosphate <=> UDP-glucose. UTP + D-Glucose 1-phosphate <=> Diphosphate + UDP-glucose (R00289, EC 2.7.7.9). Catalysed by UTP--glucose-1-phosphate uridylyltransferase: galU (WHX56_10055), galU (WHX56_26125).
* Chitobiose => N-Acetyl-D-glucosamine. Chitobiose + H2O <=> 2 N-Acetyl-D-glucosamine (R00022, EC 3.2.1.52). Catalysed by beta-N-acetylhexosaminidase: nagZ (WHX56_24645).
* alpha-D-Glucose 6-phosphate <=> beta-D-Fructose 6-phosphate (R02740, EC 5.3.1.9). Catalysed by glucose-6-phosphate isomerase: pgi (WHX56_25260), pgi (WHX56_30405); transaldolase / glucose-6-phosphate isomerase: WHX56_26130.
* alpha-D-Glucose 6-phosphate <=> D-Fructose 6-phosphate (R13199, EC 5.3.1.9). Catalysed by glucose-6-phosphate isomerase: pgi; transaldolase / glucose-6-phosphate isomerase: WHX56_26130.
* D-Glucose 1-phosphate => dTDP-glucose. dTTP + D-Glucose 1-phosphate <=> Diphosphate + dTDP-glucose (R02328, EC 2.7.7.24). Catalysed by glucose-1-phosphate thymidylyltransferase: rfbA (WHX56_03630).

[Modules complete in this genome]
* UDP-GlcNAc biosynthesis, prokaryotes, Fru-6P => UDP-GlcNAc (M00909)
* UDP-MurNAc biosynthesis, Fru-6P => UDP-MurNAc (M00995)
* GDP-Man biosynthesis, Fru-6P => GDP-Man (M01000)
